GMP biosynthesis via salvage pathway in Psychrosphaera saromensis

Class: Purine metabolism. Proteins placed by automatic annotation (unreviewed entries).

Member: inosine kinase (EC 2.7.1.73). Genes: gsk (BTO11_05600, A0A2S7UVA0)
  inosine + ATP = IMP + ADP + H(+) [RHEA:21140]
  guanosine + ATP = GMP + ADP + H(+) [RHEA:27710]
